Organism: Tarenaya hassleriana
Source: MapMan bin assignment (PLAZA 5.0)

Subfamily ABCA transporter (4):
THA.LOC104821434, THA.LOC104824436, THA.LOC104821436, THA.LOC104819436

Subfamily ABCG transporter (47):
THA.LOC104798523, THA.LOC104798784, THA.LOC104799262, THA.LOC104799918, THA.LOC104800115, THA.LOC104800279, THA.LOC104800412, THA.LOC104800586, THA.LOC104800735, THA.LOC104800736, THA.LOC104801533, THA.LOC104804404, THA.LOC104804478, THA.LOC104804849, THA.LOC104805238, THA.LOC104805376, THA.LOC104805934, THA.LOC104806509, THA.LOC104806515, THA.LOC104808218, THA.LOC104808500, THA.LOC104809017, THA.LOC104809998, THA.LOC104809999, THA.LOC104810245,
THA.LOC104810557, THA.LOC104810868, THA.LOC104811049, THA.LOC104812196, THA.LOC104812483, THA.LOC104814393, THA.LOC104814848, THA.LOC104815690, THA.LOC104816873, THA.LOC104817641, THA.LOC104817961, THA.LOC104823106, THA.LOC104823481, THA.LOC104823489, THA.LOC104823509, THA.LOC104823881, THA.LOC104824624, THA.LOC104825118, THA.LOC104825721, THA.LOC104826788, THA.LOC104826825, THA.LOC104827310

MapMan bin: Solute transport > primary active transport > ABC superfamily > ABC2 family
Identifier: 24.1.3.2
Parent bin: Solute transport > primary active transport > ABC superfamily
Child terms with annotated genes: Solute transport > primary active transport > ABC superfamily > ABC2 family > subfamily ABCA transporter (4); Solute transport > primary active transport > ABC superfamily > ABC2 family > subfamily ABCG transporter (47)
